MapMan bin: Protein homeostasis > protein quality control > ER Quality Control (ERQC) machinery > calnexin/calreticulin chaperone system > CNX-CRT cycle > lectin chaperone (CNX)
Species: Oryza sativa ssp. indica
Database: MapMan bin assignment (PLAZA 5.0)
Identifier: 19.1.1.1.1.1
Parent bin: Protein homeostasis > protein quality control > ER Quality Control (ERQC) machinery > calnexin/calreticulin chaperone system > CNX-CRT cycle

Genes assigned to this bin (1):
- OsR498G0408483600.01
